O-Antigen nucleotide sugar biosynthesis - Cannabis sativa (hemp)
KEGG pathway csav00541
Organism: Cannabis sativa (hemp) (Eukaryotes > Plants > Eudicots > Hemp family)
Projected from a reference pathway through KEGG orthologs, so not all of it need apply to this organism.
Only part of this genome's gene assignments is listed here.
Class: Metabolism > Glycan biosynthesis and metabolism

[UDP-L-Rha biosynthesis, UDP-Glc => UDP-L-Rha (module M01021, complete in this genome)]
1. UDP-glucose => UDP-4-dehydro-6-deoxy-D-glucose. UDP-glucose <=> UDP-4-dehydro-6-deoxy-D-glucose + H2O (R00293, EC 4.2.1.76). Catalysed by UDP-glucose 4,6-dehydratase: 115699091, 115706811.
2. UDP-4-dehydro-6-deoxy-D-glucose <=> UDP-4-keto-rhamnose (R08704, EC 1.1.1.-, 5.1.3.-). Catalysed by 3,5-epimerase/4-reductase: 115716236.
3. UDP-4-keto-rhamnose => UDP-L-rhamnose. UDP-4-keto-rhamnose + NADPH + H+ <=> UDP-L-rhamnose + NADP+ (R08705, EC 1.1.1.-). Catalysed by 3,5-epimerase/4-reductase: 115716236.

[GDP-L-Fuc biosynthesis, GDP-Man => GDP-L-Fuc (module M01016, complete in this genome)]
1. GDP-mannose => GDP-4-dehydro-6-deoxy-D-mannose. GDP-mannose <=> GDP-4-dehydro-6-deoxy-D-mannose + H2O (R00888, EC 4.2.1.47). Catalysed by GDPmannose 4,6-dehydratase: 115722287.
2. GDP-4-dehydro-6-deoxy-D-mannose => GDP-L-fucose. GDP-L-fucose + NADP+ <=> GDP-4-dehydro-6-deoxy-D-mannose + NADPH + H+ (R05692, EC 1.1.1.271). Catalysed by GDP-L-fucose synthase: 115725344.

[CMP-KDO biosynthesis, ribulose-5P => CMP-KDO (module M00063, partly present)]
1. D-Ribulose 5-phosphate <=> D-Arabinose 5-phosphate. D-Arabinose 5-phosphate <=> D-Ribulose 5-phosphate (R01530, EC 5.3.1.13). Catalysed by arabinose-5-phosphate isomerase: 115696921, 115714743.
2. D-Arabinose 5-phosphate => 3-Deoxy-D-manno-octulosonate 8-phosphate. 3-Deoxy-D-manno-octulosonate 8-phosphate + Orthophosphate <=> Phosphoenolpyruvate + D-Arabinose 5-phosphate + H2O (R03254, EC 2.5.1.55). Catalysed by 2-dehydro-3-deoxyphosphooctonate aldolase (KDO 8-P synthase): 115722301.
3. 3-Deoxy-D-manno-octulosonate 8-phosphate => 3-Deoxy-D-manno-octulosonate. Reaction R03350.
4. 3-Deoxy-D-manno-octulosonate => CMP-3-deoxy-D-manno-octulosonate. CTP + 3-Deoxy-D-manno-octulosonate <=> Diphosphate + CMP-3-deoxy-D-manno-octulosonate (R03351, EC 2.7.7.38). Catalysed by 3-deoxy-manno-octulosonate cytidylyltransferase (CMP-KDO synthetase): 133033497.

[Further reactions]
  UDP-glucose => UDP-glucuronate. UDP-glucose + H2O + 2 NAD+ <=> UDP-glucuronate + 2 NADH + 2 H+ (R00286, EC 1.1.1.22). Catalysed by UDPglucose 6-dehydrogenase: 115700715.
  D-Mannose 1-phosphate <=> GDP-mannose. GTP + D-Mannose 1-phosphate <=> Diphosphate + GDP-mannose (R00885, EC 2.7.7.13). Catalysed by mannose-1-phosphate guanylyltransferase: 115698098, 115704726, 115710270, 133030348.
  Ferricytochrome b5 => Ferrocytochrome b5. NADH + 2 Ferricytochrome b5 <=> NAD+ + 2 Ferrocytochrome b5 + H+ (R00100, EC 1.6.2.2). Catalysed by cytochrome-b5 reductase: 115695745, 115722764.
  D-Glucose 1-phosphate <=> UDP-glucose. UTP + D-Glucose 1-phosphate <=> Diphosphate + UDP-glucose (R00289, EC 2.7.7.64, 2.7.7.9). Catalysed by UTP--glucose-1-phosphate uridylyltransferase: 115718719; UDP-sugar pyrophosphorylase: 115698731, 115709730; UTP---glucose-1-phosphate uridylyltransferase: 115705080.
  N-Acetyl-alpha-D-glucosamine 1-phosphate => UDP-N-acetyl-alpha-D-glucosamine. UTP + N-Acetyl-alpha-D-glucosamine 1-phosphate <=> Diphosphate + UDP-N-acetyl-alpha-D-glucosamine (R00416, EC 2.7.7.23). Catalysed by UDP-N-acetylglucosamine/UDP-N-acetylgalactosamine diphosphorylase: 115697236, 115699407.

[Modules complete in this genome]
  GDP-L-Fuc biosynthesis, GDP-Man => GDP-L-Fuc (M01016)
  UDP-L-Rha biosynthesis, UDP-Glc => UDP-L-Rha (M01021)
